A KEGG organism pathway
Organism: Buceros rhinoceros silvestris (rhinoceros hornbill) (Eukaryotes > Animals > Birds > other Telluraves)
The steps and any description are KEGG's general ones. This genome's genes are matched to them by orthology.

[Reaction sequence 1]
1) Pyruvate + Thiamin diphosphate => 2-(alpha-Hydroxyethyl)thiamine diphosphate. Pyruvate + Thiamin diphosphate <=> 2-(alpha-Hydroxyethyl)thiamine diphosphate + CO2 (R00014, EC 1.2.4.1). Catalysed by pyruvate dehydrogenase E1 component subunit alpha: PDHA1 (104499371); pyruvate dehydrogenase E1 component subunit beta: PDHB (104494521).
2) 2-(alpha-Hydroxyethyl)thiamine diphosphate + Enzyme N6-(lipoyl)lysine <=> [Dihydrolipoyllysine-residue acetyltransferase] S-acetyldihydrolipoyllysine + Thiamin diphosphate (R03270, EC 1.2.4.1). Catalysed by pyruvate dehydrogenase E1 component subunit alpha: PDHA1; pyruvate dehydrogenase E1 component subunit beta: PDHB.
3) [Dihydrolipoyllysine-residue acetyltransferase] S-acetyldihydrolipoyllysine => Acetyl-CoA + Enzyme N6-(dihydrolipoyl)lysine. Acetyl-CoA + Enzyme N6-(dihydrolipoyl)lysine <=> CoA + [Dihydrolipoyllysine-residue acetyltransferase] S-acetyldihydrolipoyllysine (R02569, EC 2.3.1.12). Catalysed by pyruvate dehydrogenase E2 component (dihydrolipoyllysine-residue acetyltransferase): DLAT (104488144).
Alternative to steps 1-3: Pyruvate => Acetyl-CoA. Pyruvate + CoA + NAD+ <=> Acetyl-CoA + CO2 + NADH + H+ (R00209, EC 1.2.1.104). Catalysed by pyruvate dehydrogenase E1 component subunit alpha: PDHA1; pyruvate dehydrogenase E1 component subunit beta: PDHB; dihydrolipoyl dehydrogenase: DLD (104491300); pyruvate dehydrogenase E2 component (dihydrolipoyllysine-residue acetyltransferase): DLAT.
4) Enzyme N6-(dihydrolipoyl)lysine <=> Enzyme N6-(lipoyl)lysine. Enzyme N6-(dihydrolipoyl)lysine + NAD+ <=> Enzyme N6-(lipoyl)lysine + NADH + H+ (R07618, EC 1.8.1.4). Catalysed by dihydrolipoyl dehydrogenase: DLD.

[Reaction sequence 2 (genes listed for only part of it)]
1) Octanoyl-[acp] => [Lipoyl-carrier protein E2]-N6-octanoyl-L-lysine. Octanoyl-[acp] + Lipoyl-carrier protein E2 <=> [Lipoyl-carrier protein E2]-N6-octanoyl-L-lysine + Acyl-carrier protein (R12427, EC 2.3.1.181). Catalysed by lipoyltransferase 1: LIPT1 (104498698).
2) [Lipoyl-carrier protein E2]-N6-octanoyl-L-lysine => Enzyme N6-(dihydrolipoyl)lysine. [Lipoyl-carrier protein E2]-N6-octanoyl-L-lysine + [Fe-S] cluster scaffold protein carrying a [4Fe-4S]2+ cluster + 2 S-Adenosyl-L-methionine + 2 Reduced [2Fe-2S] ferredoxin + 8 H+ <=> Enzyme N6-(dihydrolipoyl)lysine + [Fe-S] cluster scaffold protein + 2 Hydrogen sulfide + 4 Fe2+ + 2 L-Methionine + 2 5'-Deoxyadenosine + 2 Oxidized [2Fe-2S] ferredoxin (R12423, EC 2.8.1.8). Catalysed by lipoyl synthase: 104488098.
3) From the substrate of step 1: Octanoyl-[acp] => [Glycine cleavage system H]-N6-octanoyl-L-lysine. Reaction R12428. No gene is listed for this step.
4) [Glycine cleavage system H]-N6-octanoyl-L-lysine => Dihydrolipoylprotein. [Glycine cleavage system H]-N6-octanoyl-L-lysine + [Fe-S] cluster scaffold protein carrying a [4Fe-4S]2+ cluster + 2 S-Adenosyl-L-methionine + 2 Reduced [2Fe-2S] ferredoxin + 8 H+ <=> Dihydrolipoylprotein + [Fe-S] cluster scaffold protein + 2 Hydrogen sulfide + 4 Fe2+ + 2 L-Methionine + 2 5'-Deoxyadenosine + 2 Oxidized [2Fe-2S] ferredoxin (R12424, EC 2.8.1.8). Catalysed by lipoyl synthase: 104488098.

[Further reactions]
Dihydrolipoylprotein => Enzyme N6-(dihydrolipoyl)lysine. Dihydrolipoylprotein + Lipoyl-carrier protein E2 <=> Glycine cleavage system H + Enzyme N6-(dihydrolipoyl)lysine (R12432, EC 2.3.1.204). Catalysed by lipoyltransferase 1: LIPT1.
Dihydrolipoylprotein <=> Lipoylprotein. Dihydrolipoylprotein + NAD+ <=> Lipoylprotein + NADH + H+ (R03815, EC 1.8.1.4). Catalysed by dihydrolipoyl dehydrogenase: DLD.
Links Enzyme N6-(dihydrolipoyl)lysine + 2-Methylpropanoyl-CoA and [Dihydrolipoyllysine-residue (2-methylpropanoyl)transferase] S-(2-methylpropanoyl)dihydrolipoyllysine. 2-Methylpropanoyl-CoA + Enzyme N6-(dihydrolipoyl)lysine <=> CoA + [Dihydrolipoyllysine-residue (2-methylpropanoyl)transferase] S-(2-methylpropanoyl)dihydrolipoyllysine (R02662, EC 2.3.1.168). Catalysed by 2-oxoisovalerate dehydrogenase E2 component (dihydrolipoyl transacylase): DBT (104500439).
Links Enzyme N6-(dihydrolipoyl)lysine + (S)-2-Methylbutanoyl-CoA and [Dihydrolipoyllysine-residue (2-methylpropanoyl)transferase] S-(2-methylbutanoyl)dihydrolipoyllysine. (S)-2-Methylbutanoyl-CoA + Enzyme N6-(dihydrolipoyl)lysine <=> CoA + [Dihydrolipoyllysine-residue (2-methylpropanoyl)transferase] S-(2-methylbutanoyl)dihydrolipoyllysine (R03174, EC 2.3.1.168). Catalysed by 2-oxoisovalerate dehydrogenase E2 component (dihydrolipoyl transacylase): DBT.
Links Enzyme N6-(dihydrolipoyl)lysine + 3-Methylbutanoyl-CoA and [Dihydrolipoyllysine-residue (2-methylpropanoyl)transferase] S-(3-methylbutanoyl)dihydrolipoyllysine. 3-Methylbutanoyl-CoA + Enzyme N6-(dihydrolipoyl)lysine <=> CoA + [Dihydrolipoyllysine-residue (2-methylpropanoyl)transferase] S-(3-methylbutanoyl)dihydrolipoyllysine (R04097, EC 2.3.1.168). Catalysed by 2-oxoisovalerate dehydrogenase E2 component (dihydrolipoyl transacylase): DBT.
2-Oxoglutarate + Thiamin diphosphate => 3-Carboxy-1-hydroxypropyl-ThPP. 2-Oxoglutarate + Thiamin diphosphate <=> 3-Carboxy-1-hydroxypropyl-ThPP + CO2 (R00621, EC 1.2.4.2). Catalysed by 2-oxoglutarate dehydrogenase E1 component: OGDHL (104497818).
3-Carboxy-1-hydroxypropyl-ThPP + Enzyme N6-(lipoyl)lysine <=> [Dihydrolipoyllysine-residue succinyltransferase] S-succinyldihydrolipoyllysine + Thiamin diphosphate (R03316, EC 1.2.4.2). Catalysed by 2-oxoglutarate dehydrogenase E1 component: OGDHL.
Links Thiamin diphosphate + 3-Methyl-2-oxobutanoic acid and 2-Methyl-1-hydroxypropyl-ThPP. 3-Methyl-2-oxobutanoic acid + Thiamin diphosphate <=> 2-Methyl-1-hydroxypropyl-ThPP + CO2 (R07599, EC 1.2.4.4). Catalysed by 2-oxoisovalerate dehydrogenase E1 component subunit beta: BCKDHB (104496954).
Links 2-Methyl-1-hydroxypropyl-ThPP + Enzyme N6-(lipoyl)lysine and Thiamin diphosphate + [Dihydrolipoyllysine-residue (2-methylpropanoyl)transferase] S-(2-methylpropanoyl)dihydrolipoyllysine. 2-Methyl-1-hydroxypropyl-ThPP + Enzyme N6-(lipoyl)lysine <=> [Dihydrolipoyllysine-residue (2-methylpropanoyl)transferase] S-(2-methylpropanoyl)dihydrolipoyllysine + Thiamin diphosphate (R07600, EC 1.2.4.4). Catalysed by 2-oxoisovalerate dehydrogenase E1 component subunit beta: BCKDHB.
Links Thiamin diphosphate + 4-Methyl-2-oxopentanoate and 3-Methyl-1-hydroxybutyl-ThPP. 4-Methyl-2-oxopentanoate + Thiamin diphosphate <=> 3-Methyl-1-hydroxybutyl-ThPP + CO2 (R07601, EC 1.2.4.4). Catalysed by 2-oxoisovalerate dehydrogenase E1 component subunit beta: BCKDHB.
Links 3-Methyl-1-hydroxybutyl-ThPP + Enzyme N6-(lipoyl)lysine and Thiamin diphosphate + [Dihydrolipoyllysine-residue (2-methylpropanoyl)transferase] S-(3-methylbutanoyl)dihydrolipoyllysine. 3-Methyl-1-hydroxybutyl-ThPP + Enzyme N6-(lipoyl)lysine <=> [Dihydrolipoyllysine-residue (2-methylpropanoyl)transferase] S-(3-methylbutanoyl)dihydrolipoyllysine + Thiamin diphosphate (R07602, EC 1.2.4.4). Catalysed by 2-oxoisovalerate dehydrogenase E1 component subunit beta: BCKDHB.
Links Thiamin diphosphate + (S)-3-Methyl-2-oxopentanoic acid and 2-Methyl-1-hydroxybutyl-ThPP. (S)-3-Methyl-2-oxopentanoic acid + Thiamin diphosphate <=> 2-Methyl-1-hydroxybutyl-ThPP + CO2 (R07603, EC 1.2.4.4). Catalysed by 2-oxoisovalerate dehydrogenase E1 component subunit beta: BCKDHB.
Links 2-Methyl-1-hydroxybutyl-ThPP + Enzyme N6-(lipoyl)lysine and Thiamin diphosphate + [Dihydrolipoyllysine-residue (2-methylpropanoyl)transferase] S-(2-methylbutanoyl)dihydrolipoyllysine. 2-Methyl-1-hydroxybutyl-ThPP + Enzyme N6-(lipoyl)lysine <=> [Dihydrolipoyllysine-residue (2-methylpropanoyl)transferase] S-(2-methylbutanoyl)dihydrolipoyllysine + Thiamin diphosphate (R07604, EC 1.2.4.4). Catalysed by 2-oxoisovalerate dehydrogenase E1 component subunit beta: BCKDHB.
Thiamin diphosphate + 2-Oxoadipate => 4-Carboxy-1-hydroxybutyryl-ThPP. 2-Oxoadipate + Thiamin diphosphate <=> 4-Carboxy-1-hydroxybutyryl-ThPP + CO2 (R13166, EC 1.2.4.-). Catalysed by 2-oxoadipate dehydrogenase E1 component: DHTKD1 (104489135).
4-Carboxy-1-hydroxybutyryl-ThPP + Enzyme N6-(lipoyl)lysine <=> [Dihydrolipoyllysine-residue succinyltransferase] S-glutaryldihydrolipoyllysine + Thiamin diphosphate (R13167, EC 1.2.4.-). Catalysed by 2-oxoadipate dehydrogenase E1 component: DHTKD1.
[Dihydrolipoyllysine-residue succinyltransferase] S-glutaryldihydrolipoyllysine => Enzyme N6-(dihydrolipoyl)lysine + Glutaryl-CoA. Glutaryl-CoA + Enzyme N6-(dihydrolipoyl)lysine <=> CoA + [Dihydrolipoyllysine-residue succinyltransferase] S-glutaryldihydrolipoyllysine (R02571, EC 2.3.1.61). Catalysed by 2-oxoglutarate dehydrogenase E2 component (dihydrolipoamide succinyltransferase): DLST (104501893).
[Dihydrolipoyllysine-residue succinyltransferase] S-succinyldihydrolipoyllysine => Succinyl-CoA + Enzyme N6-(dihydrolipoyl)lysine. Succinyl-CoA + Enzyme N6-(dihydrolipoyl)lysine <=> CoA + [Dihydrolipoyllysine-residue succinyltransferase] S-succinyldihydrolipoyllysine (R02570, EC 2.3.1.61). Catalysed by 2-oxoglutarate dehydrogenase E2 component (dihydrolipoamide succinyltransferase): DLST.
Lipoyl-AMP => Enzyme N6-(lipoyl)lysine. Lipoyl-AMP + Lipoyl-carrier protein E2 <=> Enzyme N6-(lipoyl)lysine + AMP (R12450). Catalysed by lipoyltransferase 1: LIPT1.

[Other genes on the map]
GCSH (104496948): glycine cleavage system H protein, mitochondrial [K02437]

The pathway described above: Lipoic acid metabolism - Buceros rhinoceros silvestris (rhinoceros hornbill)
KEGG pathway brhi00785
Class: Metabolism > Metabolism of cofactors and vitamins

[Modules complete in this genome]
Pyruvate oxidation, pyruvate => acetyl-CoA (M00307)
